Glutathione metabolism in Pollutimonas subterranea

Class: Sulfur metabolism. Proteins placed by automatic annotation (unreviewed entries).

Member: glutathione gamma-glutamate hydrolase (EC 3.4.19.13); gamma-glutamyltransferase (EC 2.3.2.2). Genes: ggt (CR159_05090, A0A2N4U7H5)
  glutathione + H2O = L-cysteinylglycine + L-glutamate [RHEA:28807]
  an N-terminal (5-L-glutamyl)-[peptide] + an alpha-amino acid = 5-L-glutamyl amino acid + an N-terminal L-alpha-aminoacyl-[peptide] [RHEA:23904]
  an S-substituted glutathione + H2O = an S-substituted L-cysteinylglycine + L-glutamate [RHEA:59468]
Member: glutathione gamma-glutamate hydrolase (EC 3.4.19.13); gamma-glutamyltransferase (EC 2.3.2.2). Genes: ggt (CR159_17650, A0A2N4U0F8)
  an S-substituted glutathione + H2O = an S-substituted L-cysteinylglycine + L-glutamate [RHEA:59468]
  an N-terminal (5-L-glutamyl)-[peptide] + an alpha-amino acid = 5-L-glutamyl amino acid + an N-terminal L-alpha-aminoacyl-[peptide] [RHEA:23904]
  glutathione + H2O = L-cysteinylglycine + L-glutamate [RHEA:28807]
